Organism: Capnocytophaga granulosa. Proteins placed by automatic annotation (unreviewed entries).

Sub-pathway: (R)-pantoate from 3-methyl-2-oxobutanoate
Step 1 of 2: 3-methyl-2-oxobutanoate hydroxymethyltransferase (EC 2.1.2.11). Genes: panB (SAMN05444420_101255, A0A1H2QTS1)
  (6R)-5,10-methylene-5,6,7,8-tetrahydrofolate + 3-methyl-2-oxobutanoate + H2O = 2-dehydropantoate + (6S)-5,6,7,8-tetrahydrofolate [RHEA:11824]

Sub-pathway: beta-alanine from L-aspartate
Step 1 of 1: aspartate 1-decarboxylase (EC 4.1.1.11). Genes: panD (SAMN05444420_105153, A0A1H2XK07)
  L-aspartate + H(+) = beta-alanine + CO2 [RHEA:19497]

Sub-pathway: (R)-pantothenate from (R)-pantoate and beta-alanine
Step 1 of 1: pantoate--beta-alanine ligase (AMP-forming) (EC 6.3.2.1). Genes: panC (SAMN05444420_107102, A0A1H2YP15)
  (R)-pantoate + beta-alanine + ATP = (R)-pantothenate + AMP + diphosphate + H(+) [RHEA:10912]

Pathway: (R)-pantothenate biosynthesis (cofactor biosynthesis) in Capnocytophaga granulosa.
